Cyanoamino acid metabolism - Pontibacillus sp. HMF3514
KEGG pathway pof00460
Organism: Pontibacillus sp. HMF3514 (Prokaryotes > Bacteria > Bacilli > Pontibacillus)
The steps and any description are KEGG's general ones. This genome's genes are matched to them by orthology.
Class: Metabolism > Metabolism of other amino acids

## Reactions
L-Asparagine => L-Aspartate. L-Asparagine + H2O <=> L-Aspartate + Ammonia (R00485, EC 3.5.1.1). Catalysed by L-asparaginase: GS400_11080.
3-Cyano-L-alanine => gamma-Glutamyl-beta-cyanoalanine. 3-Cyano-L-alanine + L-Glutamate <=> gamma-Glutamyl-beta-cyanoalanine + H2O (R03970, EC 2.3.2.2). Catalysed by gamma-glutamyltranspeptidase / glutathione hydrolase: GS400_03280.
3-Aminopropiononitrile => gamma-Glutamyl-beta-aminopropiononitrile. 3-Aminopropiononitrile + L-Glutamate <=> gamma-Glutamyl-beta-aminopropiononitrile + H2O (R03971, EC 2.3.2.2). Catalysed by gamma-glutamyltranspeptidase / glutathione hydrolase: GS400_03280.
Dhurrin => (S)-4-Hydroxymandelonitrile. Dhurrin + H2O <=> (S)-4-Hydroxymandelonitrile + beta-D-Glucose (R10035, EC 3.2.1.21). Catalysed by beta-glucosidase: GS400_17480; beta-glucosidase: GS400_05635, GS400_17255.
Glycine <=> L-Serine. 5,10-Methylenetetrahydrofolate + Glycine + H2O <=> Tetrahydrofolate + L-Serine (R00945, EC 2.1.2.1). Catalysed by glycine hydroxymethyltransferase: GS400_18075.
Prunasin => Mandelonitrile. Prunasin + H2O <=> Mandelonitrile + D-Glucose (R02558, EC 3.2.1.21). Catalysed by beta-glucosidase: GS400_17480; beta-glucosidase: GS400_05635, GS400_17255.
Amygdalin => Prunasin. Prunasin + D-Glucose <=> Amygdalin + H2O (R02985, EC 3.2.1.21). Catalysed by beta-glucosidase: GS400_17480; beta-glucosidase: GS400_05635, GS400_17255.
Lotaustralin => (2R)-2-Hydroxy-2-methylbutanenitrile. Lotaustralin + H2O <=> (2R)-2-Hydroxy-2-methylbutanenitrile + beta-D-Glucose (R10039, EC 3.2.1.21). Catalysed by beta-glucosidase: GS400_17480; beta-glucosidase: GS400_05635, GS400_17255.
Linamarin => Acetone cyanohydrin. Linamarin + H2O <=> Acetone cyanohydrin + beta-D-Glucose (R10040, EC 3.2.1.21). Catalysed by beta-glucosidase: GS400_17480; beta-glucosidase: GS400_05635, GS400_17255.
